UDP-alpha-D-glucuronate biosynthesis in Novipirellula aureliae

Class: Nucleotide-sugar biosynthesis. Proteins placed by automatic annotation (unreviewed entries).

Sub-pathway: UDP-alpha-D-glucuronate from UDP-alpha-D-glucose
Step 1 of 1: UDP-glucose 6-dehydrogenase (EC 1.1.1.22). Genes: tuaD (Q31b_21830, A0A5C6E343)
  UDP-alpha-D-glucose + 2 NAD(+) + H2O = UDP-alpha-D-glucuronate + 2 NADH + 3 H(+) [RHEA:23596]
